MapMan bin: Cytoskeleton organisation > actin and tubulin folding > CCT chaperonin folding complex
Species: Micromonas commoda
Database: MapMan bin assignment (PLAZA 5.0)
Identifier: 20.3.1
Parent bin: Cytoskeleton organisation > actin and tubulin folding
Child terms with annotated genes: Cytoskeleton organisation > actin and tubulin folding > CCT chaperonin folding complex > subunit alpha (CCT1) (1); Cytoskeleton organisation > actin and tubulin folding > CCT chaperonin folding complex > subunit beta (CCT2) (1); Cytoskeleton organisation > actin and tubulin folding > CCT chaperonin folding complex > subunit gamma (CCT3) (1); Cytoskeleton organisation > actin and tubulin folding > CCT chaperonin folding complex > subunit delta (CCT4) (1); Cytoskeleton organisation > actin and tubulin folding > CCT chaperonin folding complex > subunit epsilon (CCT5) (1); Cytoskeleton organisation > actin and tubulin folding > CCT chaperonin folding complex > subunit zeta (CCT6) (1); Cytoskeleton organisation > actin and tubulin folding > CCT chaperonin folding complex > subunit eta (CCT7) (1); Cytoskeleton organisation > actin and tubulin folding > CCT chaperonin folding complex > subunit theta (CCT8) (1)

Cytoskeleton organisation > actin and tubulin folding > CCT chaperonin folding complex > subunit alpha (CCT1) (1):
MCO11G383

Cytoskeleton organisation > actin and tubulin folding > CCT chaperonin folding complex > subunit beta (CCT2) (1):
- MCO14G488

Cytoskeleton organisation > actin and tubulin folding > CCT chaperonin folding complex > subunit gamma (CCT3) (1):
MCO16G030

Cytoskeleton organisation > actin and tubulin folding > CCT chaperonin folding complex > subunit delta (CCT4) (1):
- MCO07G137

Cytoskeleton organisation > actin and tubulin folding > CCT chaperonin folding complex > subunit epsilon (CCT5) (1):
- MCO07G493

Cytoskeleton organisation > actin and tubulin folding > CCT chaperonin folding complex > subunit zeta (CCT6) (1):
MCO16G095

Cytoskeleton organisation > actin and tubulin folding > CCT chaperonin folding complex > subunit eta (CCT7) (1):
MCO06G165

Cytoskeleton organisation > actin and tubulin folding > CCT chaperonin folding complex > subunit theta (CCT8) (1):
- MCO11G566
